Organism: Brassica oleracea
Source: MapMan bin assignment (PLAZA 5.0)

Genes assigned to this bin (3):
- BolC3t15516H
- BolC2t06917H
- BolC4t27245H

MapMan bin: Photosynthesis > photophosphorylation > chlororespiration > NADH dehydrogenase-like (NDH) complex > assembly and maintenance > Cpn60 chaperonin heterodimer > subunit alpha
Identifier: 1.1.8.1.6.2.1
Parent bin: Photosynthesis > photophosphorylation > chlororespiration > NADH dehydrogenase-like (NDH) complex > assembly and maintenance > Cpn60 chaperonin heterodimer
